External stimuli response > symbiont > symbiosis signalling pathway > symbiosis factor (VAPYRIN)
Durio zibethinus, MapMan bin assignment (PLAZA 5.0)

Identifier: 26.10.1.10
Parent bin: External stimuli response > symbiont > symbiosis signalling pathway

Genes assigned to this bin (2):
- Duzib128G1513
- Duzib177G0431
